Organism: Octadecabacter temperatus. Proteins placed by automatic annotation (unreviewed entries).

Sub-pathway: CoA from (R)-pantothenate
Step 1 of 5: pantothenate kinase (EC 2.7.1.33). Genes: coaX (OSB_20500, A0A0K0Y6J1)
  (R)-pantothenate + ATP = (R)-4'-phosphopantothenate + ADP + H(+) [RHEA:16373]
Step 3 of 5: phosphopantothenoylcysteine decarboxylase (EC 4.1.1.36); phosphopantothenate--cysteine ligase (CTP) (EC 6.3.2.5). Genes: coaBC (OSB_05260, A0A0K0Y2D3)
  N-[(R)-4-phosphopantothenoyl]-L-cysteine + H(+) = (R)-4'-phosphopantetheine + CO2 [RHEA:16793]
  (R)-4'-phosphopantothenate + L-cysteine + CTP = N-[(R)-4-phosphopantothenoyl]-L-cysteine + CMP + diphosphate + H(+) [RHEA:19397]
Step 4 of 5: pantetheine-phosphate adenylyltransferase (EC 2.7.7.3). Genes: coaD (OSB_16960, A0A0K0Y5K4)
  (R)-4'-phosphopantetheine + ATP + H(+) = 3'-dephospho-CoA + diphosphate [RHEA:19801]
Step 5 of 5: dephospho-CoA kinase (EC 2.7.1.24). Genes: coaE (OSB_32120, A0A0K0Y9X3)
  3'-dephospho-CoA + ATP = ADP + CoA + H(+) [RHEA:18245]

Pathway: coenzyme A biosynthesis (cofactor biosynthesis) in Octadecabacter temperatus.
